Trav14d-2
Organism: Mus musculus (translated from human by orthology)
Identifier: A0A075B612

Regulation collected from pathway and interaction resources:
Foxp3 (Forkhead box protein P3) regulates transcription of Trav14d-2 [HTRIdb; PMID 20554955]